MapMan bin: DNA damage response > homologous recombination repair (HR) > single-strand annealing (SSA) pathway > protein factor (XRCC2)
Species: Chenopodium quinoa
Database: MapMan bin assignment (PLAZA 5.0)
Identifier: 14.3.8.3
Parent bin: DNA damage response > homologous recombination repair (HR) > single-strand annealing (SSA) pathway

Genes assigned to this bin (2):
- AUR62004790
- AUR62039047
